Pentose phosphate pathway in Lentilactobacillus buchneri subsp. silagei CD034

Class: Carbohydrate degradation. Proteins placed by automatic annotation (unreviewed entries).

Sub-pathway: D-ribose 5-phosphate from D-ribulose 5-phosphate (non-oxidative stage)
Step 1 of 1: ribose-5-phosphate isomerase (EC 5.3.1.6). Genes: rpiA (LBUCD034_1532, J9W6I1)
  aldehydo-D-ribose 5-phosphate = D-ribulose 5-phosphate [RHEA:14657]

Sub-pathway: D-ribulose 5-phosphate from D-glucose 6-phosphate (oxidative stage)
Step 1 of 3: glucose-6-phosphate dehydrogenase (NADP(+)) (EC 1.1.1.49); glucose-6-phosphate dehydrogenase [NAD(P)(+)] (EC 1.1.1.363). Genes: gpd (LBUCD034_2257, J9W423)
  D-glucose 6-phosphate + NADP(+) = 6-phospho-D-glucono-1,5-lactone + NADPH + H(+) [RHEA:15841]
Step 3 of 3: phosphogluconate dehydrogenase (NADP(+)-dependent, decarboxylating) (EC 1.1.1.44). Genes: gnd (LBUCD034_2259, J9W4G9)
  6-phospho-D-gluconate + NADP(+) = D-ribulose 5-phosphate + CO2 + NADPH [RHEA:10116]
